N-acetylmuramate degradation in Limnobaculum parvum

Class: Amino-sugar metabolism. Proteins placed by automatic annotation (unreviewed entries).

Member: N-acetylmuramic acid 6-phosphate etherase (EC 4.2.1.126). Genes: murQ (HYN51_14735, A0A2Y9U0U6)
  N-acetyl-D-muramate 6-phosphate + H2O = N-acetyl-D-glucosamine 6-phosphate + (R)-lactate [RHEA:26410]
